Quorum sensing - Aquimarina sp. BL5
KEGG pathway aqb02024
Organism: Aquimarina sp. BL5 (Prokaryotes > Bacteria > Bacteroidota > Aquimarina)
Genes are placed on KEGG's reference pathway by orthology. The organism may not use every step.
Class: Cellular Processes > Cellular community - prokaryotes

## Genes
D1818_21100: anthranilate synthase component I family protein [K01657; EC 4.1.3.27]
D1818_21095: aminodeoxychorismate/anthranilate synthase component II [K01658; EC 4.1.3.27]
D1818_18775: gliding motility-associated C-terminal domain-containing protein [K20276]
D1818_06620: long-chain fatty acid--CoA ligase [K01897; EC 6.2.1.3]
D1818_22380: Crp/Fnr family transcriptional regulator [K10914]
D1818_04175: hypothetical protein [K01218; EC 3.2.1.78]
D1818_21860: GTP cyclohydrolase [K01497; EC 3.5.4.25]
ribD (D1818_04520): bifunctional diaminohydroxyphosphoribosylaminopyrimidine deaminase/5-amino-6-(5-phosphoribosylamino)uracil reductase RibD [K11752; EC 3.5.4.26, 1.1.1.193]
D1818_08505: hypothetical protein [K11031]
D1818_06525: ABC transporter substrate-binding protein [K02035]
D1818_20175: ABC transporter permease [K02033]
D1818_12035: ABC transporter permease [K02034]
D1818_13925: ABC transporter ATP-binding protein [K02031]
yidC (D1818_07705): membrane protein insertase YidC [K03217]
D1818_08840: protein translocase subunit SecDF [K12257]
secE (D1818_08450): preprotein translocase subunit SecE [K03073]
secG (D1818_17470): preprotein translocase subunit SecG [K03075]
secY (D1818_19970): preprotein translocase subunit SecY [K03076]
yajC (D1818_08020): preprotein translocase subunit YajC [K03210]
secA (D1818_21595): preprotein translocase subunit SecA [K03070; EC 7.4.2.8]
ftsY (D1818_21825): signal recognition particle-docking protein FtsY [K03110]
D1818_20095: signal recognition particle protein [K03106; EC 3.6.5.4]
D1818_13270: hypothetical protein [K20483; EC 3.13.2.4]
